Alpha-ribazole biosynthesis in Psychrobacter aquaticus CMS 56

Class: Nucleoside biosynthesis. Proteins placed by automatic annotation (unreviewed entries).

Sub-pathway: alpha-ribazole from 5,6-dimethylbenzimidazole
Step 1 of 2: nicotinate-nucleotide--dimethylbenzimidazole phosphoribosyltransferase (EC 2.4.2.21). Genes: cobT (M917_2201, U4T2N9)
  5,6-dimethylbenzimidazole + nicotinate beta-D-ribonucleotide = alpha-ribazole 5'-phosphate + nicotinate + H(+) [RHEA:11196]
